D-Amino acid metabolism - Dermabacter jinjuensis
KEGG pathway djj00470
Organism: Dermabacter jinjuensis (Prokaryotes > Bacteria > Actinomycetota > Dermabacter)
The steps and any description are KEGG's general ones. This genome's genes are matched to them by orthology.
Class: Metabolism > Metabolism of other amino acids

[Reactions]
L-Alanine <=> D-Alanine (R00401, EC 5.1.1.1). Catalysed by alanine racemase: COP05_07930.
D-Alanine => D-Alanyl-D-alanine. ATP + 2 D-Alanine <=> ADP + Orthophosphate + D-Alanyl-D-alanine (R01150, EC 6.3.2.4). Catalysed by D-alanine-D-alanine ligase: COP05_04590.
L-Aspartate <=> D-Aspartate (R00491, EC 5.1.1.13). Catalysed by aspartate racemase: COP05_06870.
D-Glutamine => D-Glutamate. D-Glutamine + H2O <=> D-Glutamate + Ammonia (R01579, EC 3.5.1.2). Catalysed by phosphoribosylformylglycinamidine synthase subunit PurQ / glutaminase: COP05_08015.
D-Glutamate => UDP-N-acetylmuramoyl-L-alanyl-D-glutamate. ATP + UDP-N-acetylmuramoyl-L-alanine + D-Glutamate <=> ADP + Orthophosphate + UDP-N-acetylmuramoyl-L-alanyl-D-glutamate (R02783, EC 6.3.2.9). Catalysed by UDP-N-acetylmuramoylalanine--D-glutamate ligase: murD (COP05_03075).
L-Glutamate <=> D-Glutamate (R00260, EC 5.1.1.3). Catalysed by glutamate racemase: COP05_03875.
D-Serine <=> Pyruvate. D-Serine <=> Pyruvate + Ammonia (R00221, EC 4.3.1.18). Catalysed by D-serine dehydratase: COP05_08610.
LL-2,6-Diaminoheptanedioate <=> meso-2,6-Diaminoheptanedioate (R02735, EC 5.1.1.7). Catalysed by diaminopimelate epimerase: dapF (COP05_02975).
meso-2,6-Diaminoheptanedioate => L-Lysine. meso-2,6-Diaminoheptanedioate <=> L-Lysine + CO2 (R00451, EC 4.1.1.20). Catalysed by diaminopimelate decarboxylase: lysA (COP05_04205).

[Compounds on the reference map, across all species]
Pyruvate; L-Glutamate; 2-Oxoglutarate; Oxaloacetate; Glycine; L-Alanine; L-Lysine; L-Aspartate; L-Arginine; L-Glutamine; L-Serine; L-Methionine; L-Ornithine; L-Phenylalanine; Acetaldehyde; L-Cysteine; D-Alanine; Putrescine; L-Histidine; L-Proline; Phenylpyruvate; L-Threonine; D-Glutamate; D-Aspartate; 5-Aminopentanoate; 2,5-Dioxopentanoate; D-Ornithine; N-Acetyl-L-glutamate; LL-2,6-Diaminoheptanedioate; meso-2,6-Diaminoheptanedioate; UDP-N-acetylmuramoyl-L-alanyl-D-glutamate; D-Lysine; D-Serine; D-Proline; D-Arginine; D-Cysteine; D-Glutamine; D-Threonine; D-Methionine; D-Alanyl-D-alanine; 5-Amino-2-oxopentanoic acid; Hydroxyproline; 4-Methylthio-2-oxobutanoic acid; Bacitracin; Cadaverine; D-Lombricine; 5-Oxo-D-proline; D-Phenylalanine; N-Phospho-D-lombricine; 6-Amino-2-oxohexanoate; 2-Amino-4-oxopentanoic acid; cis-4-Hydroxy-D-proline; 1-Pyrroline-2-carboxylate; 5-Guanidino-2-oxopentanoate; 5-D-Glutamyl-D-glutamyl-peptide; (2R,4S)-2,4-Diaminopentanoate; O-D-Alanyl-poly(ribitol phosphate); 1-Pyrroline-4-hydroxy-2-carboxylate; D-Alanyl-alanyl-poly(glycerolphosphate); (2R,5S)-2,5-Diaminohexanoate; N-Acetyl-D-phenylalanine; 2-Amino-5-oxohexanoate; Linatine; 2-Oxo-4-hydroxy-5-aminovalerate; Pyrrole-2-carboxylate; D-Histidine; Staphylopine; (2S)-2-Amino-4-{[(1R)-1-carboxy-2-(1H-imidazol-4-yl)ethyl]amino}butanoate; N-Acetyl-D-glutamate

[Related pathways]
Glycolysis / Gluconeogenesis; Citrate cycle (TCA cycle); Alanine, aspartate and glutamate metabolism; Glycine, serine and threonine metabolism; Cysteine and methionine metabolism; Lysine biosynthesis; Arginine and proline metabolism; Histidine metabolism; Phenylalanine metabolism; Peptidoglycan biosynthesis; Pyruvate metabolism
